MapMan bin: RNA processing > RNA modification > thiolation > CTU1-URM1 pathway > CTU1-CTU2 tRNA thiouridylase complex
Species: Sorghum bicolor
Database: MapMan bin assignment (PLAZA 5.0)
Identifier: 16.5.5.1.4
Parent bin: RNA processing > RNA modification > thiolation > CTU1-URM1 pathway
Child terms with annotated genes: RNA processing > RNA modification > thiolation > CTU1-URM1 pathway > CTU1-CTU2 tRNA thiouridylase complex > component CTU1 (1); RNA processing > RNA modification > thiolation > CTU1-URM1 pathway > CTU1-CTU2 tRNA thiouridylase complex > component CTU2 (1)

RNA processing > RNA modification > thiolation > CTU1-URM1 pathway > CTU1-CTU2 tRNA thiouridylase complex > component CTU1 (1):
LOC8075190

RNA processing > RNA modification > thiolation > CTU1-URM1 pathway > CTU1-CTU2 tRNA thiouridylase complex > component CTU2 (1):
LOC8074299
